Organism: Carica papaya
Source: MapMan bin assignment (PLAZA 5.0)

Genes assigned to this bin (1):
- Cpa.g.sc2298.2

MapMan bin: Protein biosynthesis > ribosome biogenesis > rRNA biosynthesis > RNA helicase (ROK1)
Identifier: 17.1.1.6
Parent bin: Protein biosynthesis > ribosome biogenesis > rRNA biosynthesis
